# Salmonella enterica subsp. enterica serovar Enteritidis str. EC20120008

Carbohydrate-active enzymes of this genome, by CAZy family (locus or protein name [GenBank protein]).
Taxonomy ID: 1412470
Lineage: cellular organisms; Bacteria; Pseudomonadati; Pseudomonadota; Gammaproteobacteria; Enterobacterales; Enterobacteriaceae; Salmonella; Salmonella enterica; Salmonella enterica subsp. enterica; Salmonella enterica subsp. enterica serovar Enteritidis
Glycoside Hydrolases (GH) in 48 proteins; GlycosylTransferases (GT) in 43 proteins; Carbohydrate Esterases (CE) in 3 proteins; Carbohydrate-Binding Modules (CBM) in 12 proteins

GH1
  AU48_16810 [AHU97891.1]
  AU48_21155 [AHU98608.1]
GH3
  AU48_10665 [AHU96841.1]
  AU48_12230 [AHU97112.1]
GH4
  AU48_10000 [AHU96728.1]
  AU48_24015 [AHU99071.1]
GH8
  AU48_20220 [AHU98450.1]
GH13
  AU48_08675 [AHU96491.1]
  AU48_20515 (MalS) [AHU98500.1]
  AU48_24750 [AHU99201.1]
  AU48_06070 [AHU96051.1]
GH18+CBM5
  AU48_00090 [AHU95040.1]
GH19
  AU48_06725 (fragment) [AHU96161.1]
GH19+CBM73
  AU48_01355 [AHU95262.1]
GH23
  AU48_25550 [AHU99322.1]
  AU48_07175 (EmtA) [AHU96233.1]
  AU48_14525 [AHU97499.1]
  AU48_15815 [AHU97715.1]
  AU48_17185 (MltC) [AHU97953.1]
GH23+CBM50+CBM50
  AU48_01500 (MltD) [AHU95283.1]
GH24
  AU48_15045 [AHU97583.1]
  AU48_20145 (fragment) [AHU98438.1]
  AU48_06630 [AHU96149.1]
GH31
  AU48_22490 [AHU98823.1]
  AU48_20985 [AHU98586.1]
  AU48_00225 [AHU95063.1]
GH33
  AU48_10415 [AHU96801.1]
GH37
  AU48_20135 (TreF) [AHU98436.1]
  AU48_07190 (TreA) [AHU96236.1]
GH43
  AU48_00870 [AHU95174.1]
GH73
  AU48_20505 [AHU98499.1]
  AU48_10820 (FlgJ) [AHU96869.1]
GH77
  AU48_19660 (MalQ) [AHU98349.1]
GH102
  AU48_16450 (MltA) [AHU97830.1]
GH103
  AU48_15560 [AHU97667.1]
GH105
  AU48_06355 [AHU96098.1]
GH108
  AU48_00080 [AHU95038.1]
  AU48_08130 [AHU96392.1]
GH127
  AU48_20595 [AHU98515.1]
GH186
  AU48_11000 (MdoG) [AHU96901.1]
  AU48_08320 (MdoD) [AHU96426.1]
GHnc
  AU48_21275 [AHU98627.1]
  AU48_10720 [AHU96851.1]
GT1
  AU48_15215 [AHU97613.1]
GT2
  AU48_11805 [AHU97034.1]
  AU48_12930 [AHU97234.1]
  AU48_10995 [AHU96900.1]
  AU48_11955 [AHU97063.1]
  AU48_11795 [AHU97032.1]
  AU48_11935 [AHU97059.1]
  AU48_03010 [AHU95548.1]
  AU48_20765 [AHU98545.1]
  AU48_13495 (short fragment) [AHU97330.1]
  AU48_20230 (BcsA) [AHU98452.1]
GT4
  AU48_20825 [AHU98557.1]
  AU48_20840 [AHU98560.1]
  AU48_11800 [AHU97033.1]
  AU48_20800 [AHU98552.1]
  AU48_11910 [AHU97054.1]
  AU48_11880 [AHU97048.1]
GT5
  AU48_19765 (GlgA) [AHU98370.1]
GT8
  AU48_20820 [AHU98556.1]
  AU48_20815 [AHU98555.1]
GT9
  AU48_20790 [AHU98550.1]
  AU48_20845 [AHU98561.1]
  AU48_20785 [AHU98549.1]
GT19
  AU48_01335 (LpxB) [AHU95258.1]
GT20
  AU48_06260 [AHU96082.1]
GT26
  AU48_21970 [AHU98746.1]
GT28
  AU48_00750 (MurG) [AHU95152.1]
GT30
  AU48_20850 [AHU98562.1]
GT35
  AU48_19665 [AHU98350.1]
  AU48_19760 [AHU98369.1]
GT51
  AU48_18590 (MtgA) [AHU98169.1]
  AU48_19545 (MrcA) [AHU98329.1]
  AU48_01120 (MrcB) [AHU95217.1]
  AU48_14310 [AHU97463.1]
GT56
  AU48_21960 [AHU98744.1]
GT73
  AU48_20805 [AHU98553.1]
GT83
  AU48_12945 (ArnT) [AHU97237.1]
GT119
  AU48_00745 [AHU95151.1]
  AU48_03425 [AHU95622.1]
GT120
  AU48_21965 [AHU98745.1]
GT121
  AU48_20795 [AHU98551.1]
GTnc
  AU48_11945 [AHU97061.1]
  AU48_23295 [AHU98953.1]
CE8
  AU48_04205 [AHU95743.1]
CE9
  AU48_03680 (NagA) [AHU95658.1]
CE11
  AU48_00780 (LpxC) [AHU95158.1]
CBM34+GH13
  AU48_02175 [AHU95399.1]
CBM48+GH13
  AU48_19780 [AHU98373.1]
  AU48_08680 [AHU96492.1]
  AU48_19775 [AHU98372.1]
  AU48_08670 [AHU96490.1]
CBM50
  AU48_16060 (NlpD) [AHU97761.1]
  AU48_16735 [AHU97877.1]
  AU48_06465 [AHU96119.1]
  AU48_15335 [AHU97634.1]